# Two-component system - Deferribacter desulfuricans
KEGG pathway ddf02020
Organism: Deferribacter desulfuricans (Prokaryotes > Bacteria > Deferribacterota > Deferribacter)
The steps and any description are KEGG's general ones. This genome's genes are matched to them by orthology.
Class: Environmental Information Processing > Signal transduction

[Interactions and regulation (reference wiring, genes placed by orthology)]
Orthophosphate is linked to DEFDS_0406 [phoR] (relation type not given).
DEFDS_0406 [phoR] activates DEFDS_1824 [phoB1] by phosphorylation.
glnD activates glnB/DEFDS_1738 [glnB].
glnB/DEFDS_1738 [glnB] activates DEFDS_0661 [glnL].
DEFDS_0661 [glnL] activates DEFDS_0660 [glnG] by phosphorylation.
DEFDS_0660 [glnG] induces expression of glnA.
Zinc cation/Lead is linked to DEFDS_2112 [zraS]/DEFDS_1455 [zraS] (relation type not given).
DEFDS_2112 [zraS]/DEFDS_1455 [zraS] activates DEFDS_2111 [zraR] by phosphorylation.
Nitrogen is linked to DEFDS_0661 [glnL] and DEFDS_1011 [ntrY] (relation type not given).
DEFDS_1011 [ntrY] activates DEFDS_1012 [ntrX] by phosphorylation.
DEFDS_1402 [atoC]/DEFDS_0752 [atoC]/DEFDS_0834 [atoC] induces expression of DEFDS_1929 [ACAT]/DEFDS_1837 [ACAT].
DEFDS_1112 [pilS] activates the complex of DEFDS_1092 [pilR] + sigL by phosphorylation.
The complex of DEFDS_1092 [pilR] + sigL induces expression of DEFDS_1270 [pilA].
The complex of DEFDS_0163 [pilJ] + DEFDS_0164 [chpA] activates pilH by phosphorylation.
The complex of DEFDS_0424 [cheA] group (DEFDS_0424 [cheA], DEFDS_1204 [cheA], DEFDS_2008 [cheA], DEFDS_P186 [cheA]) + DEFDS_0640 [mcp] group (DEFDS_0640 [mcp], DEFDS_0797 [mcp], DEFDS_0847 [mcp], DEFDS_1196 [mcp], DEFDS_1544 [mcp], DEFDS_1596 [mcp], DEFDS_1855 [mcp], DEFDS_P172 [mcp], DEFDS_P173 [mcp]) + DEFDS_1197 [cheW] group (DEFDS_1197 [cheW], DEFDS_1214 [cheW], DEFDS_0162 [cheW], DEFDS_P182 [cheW]) activates DEFDS_0422 [cheY] group (DEFDS_0422 [cheY], DEFDS_1200 [cheY], DEFDS_1203 [cheY], DEFDS_P185 [cheY]), DEFDS_0419 [cheB] group (DEFDS_0419 [cheB], DEFDS_1198 [cheB], DEFDS_2009 [cheB], DEFDS_0701 [cheB]) and DEFDS_0276 [cheV]/DEFDS_P184 [cheV] by phosphorylation.
DEFDS_0419 [cheB] group inhibits DEFDS_0640 [mcp] group by demethylation.
DEFDS_0431 [cheR] group (DEFDS_0431 [cheR], DEFDS_1202 [cheR], DEFDS_1209 [cheR], DEFDS_2011 [cheR], DEFDS_0950 [cheR], DEFDS_0702 [cheR]) activates DEFDS_0640 [mcp] group by methylation.
DEFDS_0086 [kinC] activates DEFDS_0145 [spo0F] by phosphorylation.
flgM inhibits fliA/DEFDS_P100 [fliA].

[Genes]
DEFDS_0406: two-component system, OmpR family, sensor histidine kinase [K07636; EC 2.7.13.3]
DEFDS_1824: two-component system, OmpR family, response regulator [K07658]
pstS (DEFDS_0399): phosphate ABC transporter, substrate-binding protein [K02040]
DEFDS_1060: peptidase S1C, Do [K04771; EC 3.4.21.107]
DEFDS_1022: serine protease Do [K04771; EC 3.4.21.107]
DEFDS_2020: flagellin domain protein [K02406]
DEFDS_2023: flagellin domain protein [K02406]
DEFDS_1797: flagellin [K02406]
fliA (DEFDS_0418): RNA polymerase sigma factor for flagellar operon FliA [K02405]
DEFDS_P100: RNA polymerase, sigma 28 subunit, FliA/WhiG family [K02405]
motA (DEFDS_1719): flagellar motor protein MotA [K02556]
dnaA (DEFDS_2181): chromosome replication initiator protein DnaA [K02313]
DEFDS_P211: hypothetical protein [K02313]
DEFDS_0085: conserved hypothetical protein [K18987]
DEFDS_0086: conserved hypothetical protein [K07698; EC 2.7.13.3]
DEFDS_0145: two-component response regulator [K02490]
narG (DEFDS_2089): nitrate reductase, alpha subunit [K00370; EC 1.7.5.1, 1.7.99.-]
narH (DEFDS_2088): nitrate reductase, beta subunit [K00371; EC 1.7.5.1, 1.7.99.-]
narI (DEFDS_2086): nitrate reductase, gamma subunit [K00374; EC 1.7.5.1, 1.7.99.-]
narJ (DEFDS_2087): nitrate reductase, delta subunit [K00373]
glnD (DEFDS_1857): protein-P-II uridylyltransferase [K00990; EC 2.7.7.59]
glnB (DEFDS_1475): nitrogen regulatory protein P-II [K04751]
DEFDS_1738: conserved hypothetical protein [K04751]
DEFDS_0661: two-component system, NtrC family, response regulator GlnL [K07708; EC 2.7.13.3]
DEFDS_0660: two-component system, NtrC family, nitrogen regulation response regulator GlnG [K07712]
glnA (DEFDS_1474): glutamine synthetase, type I [K01915; EC 6.3.1.2]
DEFDS_1011: conserved hypothetical protein [K13598; EC 2.7.13.3]
DEFDS_1012: two-component, sigma54 specific, transcriptional regulator [K13599]
DEFDS_2112: two-component system, NtrC family, sensor histidine kinase [K07709; EC 2.7.13.3]
DEFDS_1455: conserved hypothetical protein [K07709; EC 2.7.13.3]
DEFDS_2111: two-component system, NtrC family, transcriptional regulator [K07713]
DEFDS_1402: two-component system, NtrC family, response regulator [K07714]
DEFDS_0752: two-component system, NtrC family, response regulator AtoC [K07714]
DEFDS_0834: two-component, sigma54 specific, transcriptional regulator [K07714]
DEFDS_1929: thiolase family protein [K00626; EC 2.3.1.9]
DEFDS_1837: acetyl-CoA C-acetyltransferase [K00626; EC 2.3.1.9]
DEFDS_1112: conserved hypothetical protein [K02668; EC 2.7.13.3]
DEFDS_1092: two-component system response regulator PilR [K02667]
sigL (DEFDS_1044): DNA-directed RNA polymerase sigma 54 factor [K03092]
DEFDS_1270: conserved hypothetical protein [K02650]
DEFDS_0077: Ni-Fe hydrogenase, small subunit [K06282; EC 1.12.99.6]
DEFDS_0076: Ni-Fe hydrogenase, large subunit [K06281; EC 1.12.99.6]
DEFDS_0075: Ni-Fe hydrogenase, cytochrome b subunit [K03620]
DEFDS_0431: chemotaxis protein methyltransferase CheR [K00575; EC 2.1.1.80]
DEFDS_1202: chemotaxis protein methyltransferase CheR [K00575; EC 2.1.1.80]
DEFDS_1209: conserved hypothetical protein [K00575; EC 2.1.1.80]
DEFDS_2011: conserved hypothetical protein [K00575; EC 2.1.1.80]
DEFDS_0950: hypothetical protein [K00575; EC 2.1.1.80]
DEFDS_0702: hypothetical protein [K00575; EC 2.1.1.80]
DEFDS_0640: conserved hypothetical protein [K03406]
DEFDS_0797: methyl-accepting chemotaxis protein [K03406]
DEFDS_0847: conserved hypothetical protein [K03406]
DEFDS_1196: methyl-accepting chemotaxis protein [K03406]
DEFDS_1544: methyl-accepting chemotaxis protein [K03406]
DEFDS_1596: conserved hypothetical protein [K03406]
DEFDS_1855: methyl-accepting chemotaxis protein [K03406]
DEFDS_P172: methyl-accepting chemotaxis protein [K03406]
DEFDS_P173: methyl-accepting chemotaxis protein [K03406]
DEFDS_1197: conserved hypothetical protein [K03408]
DEFDS_1214: purine-binding chemotaxis protein CheW [K03408]
DEFDS_0162: purine-binding chemotaxis protein CheW [K03408]
DEFDS_P182: conserved hypothetical protein [K03408]
DEFDS_0424: two-component system, chemotaxis family, sensor kinase CheA [K03407; EC 2.7.13.3]
DEFDS_1204: two-component system, chemotaxis family, sensor kinase CheA [K03407; EC 2.7.13.3]
DEFDS_2008: conserved hypothetical protein [K03407; EC 2.7.13.3]
DEFDS_P186: two-component system, chemotaxis family, sensor kinase CheA [K03407; EC 2.7.13.3]
DEFDS_0422: two-component system, chemotaxis family, response regulator CheY [K03413]
DEFDS_1200: two-component system, chemotaxis family, response regulator CheY [K03413]
DEFDS_1203: two-component system, chemotaxis family, response regulator CheY [K03413]
DEFDS_P185: two-component system, chemotaxis family, response regulator CheY [K03413]
DEFDS_0419: chemotaxis-specific methylesterase CheB [K03412; EC 3.1.1.61, 3.5.1.44]
DEFDS_1198: chemotaxis-specific methylesterase CheB [K03412; EC 3.1.1.61, 3.5.1.44]
DEFDS_2009: conserved hypothetical protein [K03412; EC 3.1.1.61, 3.5.1.44]
DEFDS_0701: conserved hypothetical protein [K03412; EC 3.1.1.61, 3.5.1.44]
DEFDS_0276: two-component system, chemotaxis family, response regulator CheV [K03415]
DEFDS_P184: two-component system, chemotaxis family, response regulator CheV [K03415]
DEFDS_0163: hypothetical protein [K02660]
DEFDS_0164: conserved hypothetical protein [K06596]
pilH (DEFDS_0161): twitching motility two-component system response regulator PilH [K02658]
DEFDS_0682: C4-dicarboxylate transporter, substrate-binding protein [K11688]
DEFDS_1375: C4-dicarboxylate transporter, substrate-binding protein [K11688]
DEFDS_0683: C4-dicarboxylate transporter, small subunit [K11689]
DEFDS_0684: C4-dicarboxylate transporter, large subunit [K11690]
DEFDS_0772: C4-dicarboxylate transporter, large subunit [K11690]
DEFDS_0233: conserved hypothetical protein [K10914]
DEFDS_0849: conserved hypothetical protein [K10914]
cydA (DEFDS_1619): cytochrome bd oxidase subunit I [K00425; EC 7.1.1.7]
DEFDS_1171: cytochrome c family protein [K00425; EC 7.1.1.7]
cydB (DEFDS_1620): cytochrome bd oxidase subunit II [K00426; EC 7.1.1.7]
DEFDS_0615: conserved hypothetical protein [K12340]
DEFDS_0053: conserved hypothetical protein [K12340]
flgM (DEFDS_2147): negative regulator of flagellin synthesis FlgM [K02398]
